Pyridoxine 5'-phosphate biosynthesis in Chitinivorax tropicus

Class: Cofactor biosynthesis. Proteins placed by automatic annotation (unreviewed entries).

Sub-pathway: pyridoxine 5'-phosphate from D-erythrose 4-phosphate
Step 3 of 5: phosphoserine transaminase (EC 2.6.1.52). Genes: serC (HNQ59_000158, A0A840MK05)
  4-(phosphooxy)-L-threonine + 2-oxoglutarate = (R)-3-hydroxy-2-oxo-4-phosphooxybutanoate + L-glutamate [RHEA:16573]
  O-phospho-L-serine + 2-oxoglutarate = 3-phosphooxypyruvate + L-glutamate [RHEA:14329]
Step 4 of 5: 4-hydroxythreonine-4-phosphate dehydrogenase (EC 1.1.1.262). Genes: pdxA (HNQ59_000556, A0A840MKQ0)
  4-(phosphooxy)-L-threonine + NAD(+) = 3-amino-2-oxopropyl phosphate + CO2 + NADH [RHEA:32275]
Step 5 of 5: pyridoxine 5'-phosphate synthase (EC 2.6.99.2). Genes: pdxJ (HNQ59_003471, A0A840MSL0)
  3-amino-2-oxopropyl phosphate + 1-deoxy-D-xylulose 5-phosphate = pyridoxine 5'-phosphate + phosphate + 2 H2O + H(+) [RHEA:15265]
